(S)-3-hydroxy-3-methylglutaryl-CoA degradation in Noviherbaspirillum cavernae

Class: Metabolic intermediate metabolism. Proteins placed by automatic annotation (unreviewed entries).

Sub-pathway: acetoacetate from (S)-3-hydroxy-3-methylglutaryl-CoA
Step 1 of 1: hydroxymethylglutaryl-CoA lyase (EC 4.1.3.4). Genes: D3870_17230 (A0A418X4W7)
  (3S)-3-hydroxy-3-methylglutaryl-CoA = acetoacetate + acetyl-CoA [RHEA:24404]
